Peptidoglycan biosynthesis - Metapseudomonas otitidis
KEGG pathway poj00550
Organism: Metapseudomonas otitidis (Prokaryotes > Bacteria > other Gammaproteobacteria > Metapseudomonas)
Projected from a reference pathway through KEGG orthologs, so not all of it need apply to this organism.
Class: Metabolism > Glycan biosynthesis and metabolism

Reactions
* UDP-N-acetyl-alpha-D-glucosamine => UDP-N-acetyl-3-(1-carboxyvinyl)-D-glucosamine. Phosphoenolpyruvate + UDP-N-acetyl-alpha-D-glucosamine <=> UDP-N-acetyl-3-(1-carboxyvinyl)-D-glucosamine + Orthophosphate (R00660, EC 2.5.1.7). Catalysed by UDP-N-acetylglucosamine 1-carboxyvinyltransferase: murA (PtoMrB4_12080).
* UDP-N-acetyl-3-(1-carboxyvinyl)-D-glucosamine => UDP-N-acetylmuramate. UDP-N-acetylmuramate + NAD+ <=> UDP-N-acetyl-3-(1-carboxyvinyl)-D-glucosamine + NADH + H+ (R03191, EC 1.3.1.98). Catalysed by UDP-N-acetylmuramate dehydrogenase: murB (PtoMrB4_17670).
* UDP-N-acetylmuramate => UDP-N-acetylmuramoyl-L-alanine. ATP + UDP-N-acetylmuramate + L-Alanine <=> ADP + Orthophosphate + UDP-N-acetylmuramoyl-L-alanine (R03193, EC 6.3.2.8). Catalysed by UDP-N-acetylmuramate--alanine ligase: murC (PtoMrB4_12470).
* UDP-N-acetylmuramoyl-L-alanine => UDP-N-acetylmuramoyl-L-alanyl-D-glutamate. ATP + UDP-N-acetylmuramoyl-L-alanine + D-Glutamate <=> ADP + Orthophosphate + UDP-N-acetylmuramoyl-L-alanyl-D-glutamate (R02783, EC 6.3.2.9). Catalysed by UDP-N-acetylmuramoylalanine--D-glutamate ligase: murD (PtoMrB4_12440).
* UDP-N-acetylmuramoyl-L-alanyl-gamma-D-glutamyl-L-lysine + D-Alanyl-D-alanine => UDPMurNAc(oyl-L-Ala-D-gamma-Glu-L-Lys-D-Ala-D-Ala). ATP + UDP-N-acetylmuramoyl-L-alanyl-gamma-D-glutamyl-L-lysine + D-Alanyl-D-alanine <=> ADP + Orthophosphate + UDPMurNAc(oyl-L-Ala-D-gamma-Glu-L-Lys-D-Ala-D-Ala) (R04573, EC 6.3.2.10). Catalysed by UDP-N-acetylmuramoyl-tripeptide--D-alanyl-D-alanine ligase: murF (PtoMrB4_12420).
* UDPMurNAc(oyl-L-Ala-D-gamma-Glu-L-Lys-D-Ala-D-Ala) + di-trans,poly-cis-Undecaprenyl phosphate => MurAc(oyl-L-Ala-D-gamma-Glu-L-Lys-D-Ala-D-Ala)-diphospho-undecaprenol. UDPMurNAc(oyl-L-Ala-D-gamma-Glu-L-Lys-D-Ala-D-Ala) + di-trans,poly-cis-Undecaprenyl phosphate <=> UMP + MurAc(oyl-L-Ala-D-gamma-Glu-L-Lys-D-Ala-D-Ala)-diphospho-undecaprenol (R05629, EC 2.7.8.13). Catalysed by phospho-N-acetylmuramoyl-pentapeptide-transferase: mraY (PtoMrB4_12430).
* MurAc(oyl-L-Ala-D-gamma-Glu-L-Lys-D-Ala-D-Ala)-diphospho-undecaprenol => Undecaprenyl-diphospho-N-acetylmuramoyl-(N-acetylglucosamine)-L-alanyl-gamma-D-glutamyl-L-lysyl-D-alanyl-D-alanine. MurAc(oyl-L-Ala-D-gamma-Glu-L-Lys-D-Ala-D-Ala)-diphospho-undecaprenol + UDP-N-acetyl-alpha-D-glucosamine <=> Undecaprenyl-diphospho-N-acetylmuramoyl-(N-acetylglucosamine)-L-alanyl-gamma-D-glutamyl-L-lysyl-D-alanyl-D-alanine + UDP (R05662, EC 2.4.1.227). Catalysed by UDP-N-acetylglucosamine--N-acetylmuramyl-(pentapeptide) pyrophosphoryl-undecaprenol N-acetylglucosamine transferase: murG (PtoMrB4_12460).
* UDP-N-acetylmuramoyl-L-alanyl-D-glutamate => UDP-N-acetylmuramoyl-L-alanyl-gamma-D-glutamyl-meso-2,6-diaminopimelate. ATP + UDP-N-acetylmuramoyl-L-alanyl-D-glutamate + meso-2,6-Diaminoheptanedioate <=> ADP + Orthophosphate + UDP-N-acetylmuramoyl-L-alanyl-gamma-D-glutamyl-meso-2,6-diaminopimelate (R02788, EC 6.3.2.13). Catalysed by UDP-N-acetylmuramoyl-L-alanyl-D-glutamate--2,6-diaminopimelate ligase: murE (PtoMrB4_12410).
* UDP-N-acetylmuramoyl-L-alanyl-gamma-D-glutamyl-meso-2,6-diaminopimelate + D-Alanyl-D-alanine => UDP-N-acetylmuramoyl-L-alanyl-D-glutamyl-6-carboxy-L-lysyl-D-alanyl-D-alanine. ATP + UDP-N-acetylmuramoyl-L-alanyl-gamma-D-glutamyl-meso-2,6-diaminopimelate + D-Alanyl-D-alanine <=> ADP + Orthophosphate + UDP-N-acetylmuramoyl-L-alanyl-D-glutamyl-6-carboxy-L-lysyl-D-alanyl-D-alanine (R04617, EC 6.3.2.10). Catalysed by UDP-N-acetylmuramoyl-tripeptide--D-alanyl-D-alanine ligase: murF.
* UDP-N-acetylmuramoyl-L-alanyl-D-glutamyl-6-carboxy-L-lysyl-D-alanyl-D-alanine + di-trans,poly-cis-Undecaprenyl phosphate => Undecaprenyl-diphospho-N-acetylmuramoyl-L-alanyl-D-glutamyl-meso-2,6-diaminopimeloyl-D-alanyl-D-alanine. UDP-N-acetylmuramoyl-L-alanyl-D-glutamyl-6-carboxy-L-lysyl-D-alanyl-D-alanine + di-trans,poly-cis-Undecaprenyl phosphate <=> UMP + Undecaprenyl-diphospho-N-acetylmuramoyl-L-alanyl-D-glutamyl-meso-2,6-diaminopimeloyl-D-alanyl-D-alanine (R05630, EC 2.7.8.13). Catalysed by phospho-N-acetylmuramoyl-pentapeptide-transferase: mraY.
* Undecaprenyl-diphospho-N-acetylmuramoyl-L-alanyl-D-glutamyl-meso-2,6-diaminopimeloyl-D-alanyl-D-alanine => Undecaprenyl-diphospho-N-acetylmuramoyl-(N-acetylglucosamine)-L-alanyl-D-glutamyl-meso-2,6-diaminopimeloyl-D-alanyl-D-alanine. Undecaprenyl-diphospho-N-acetylmuramoyl-L-alanyl-D-glutamyl-meso-2,6-diaminopimeloyl-D-alanyl-D-alanine + UDP-N-acetyl-alpha-D-glucosamine <=> Undecaprenyl-diphospho-N-acetylmuramoyl-(N-acetylglucosamine)-L-alanyl-D-glutamyl-meso-2,6-diaminopimeloyl-D-alanyl-D-alanine + UDP (R05032, EC 2.4.1.227). Catalysed by UDP-N-acetylglucosamine--N-acetylmuramyl-(pentapeptide) pyrophosphoryl-undecaprenol N-acetylglucosamine transferase: murG.
* UDP-N-acetyl-3-(1-carboxyvinyl)-D-glucosamine => UDP-N-acetylmuramate. UDP-N-acetylmuramate + NADP+ <=> UDP-N-acetyl-3-(1-carboxyvinyl)-D-glucosamine + NADPH + H+ (R03192, EC 1.3.1.98). Catalysed by UDP-N-acetylmuramate dehydrogenase: murB.
* D-Alanine <=> D-Alanyl-D-alanine. ATP + 2 D-Alanine <=> ADP + Orthophosphate + D-Alanyl-D-alanine (R01150, EC 6.3.2.4). Catalysed by D-alanine-D-alanine ligase: ddlB (PtoMrB4_12480).
* trans,trans-Farnesyl diphosphate => di-trans,poly-cis-Undecaprenyl diphosphate. trans,trans-Farnesyl diphosphate + 8 Isopentenyl diphosphate <=> di-trans,poly-cis-Undecaprenyl diphosphate + 8 Diphosphate (R06447, EC 2.5.1.31). Catalysed by undecaprenyl diphosphate synthase: uppS (PtoMrB4_43590).
* di-trans,poly-cis-Undecaprenyl diphosphate => di-trans,poly-cis-Undecaprenyl phosphate. di-trans,poly-cis-Undecaprenyl diphosphate + H2O <=> di-trans,poly-cis-Undecaprenyl phosphate + Orthophosphate (R05627, EC 3.6.1.27). Catalysed by undecaprenyl-diphosphatase: uppP (PtoMrB4_19650).

Other genes on the map
* ftsI (PtoMrB4_12400): penicillin-binding protein 3 [K03587; EC 3.4.16.4]
* ftsW (PtoMrB4_12450): putative lipid II flippase FtsW [K03588; EC 2.4.99.28]
* mtgA (PtoMrB4_03620): monofunctional biosynthetic peptidoglycan transglycosylase [K03814; EC 2.4.99.28]
* mrcB (PtoMrB4_48160): penicillin-binding protein 1B [K05365; EC 2.4.99.28, 3.4.16.4]
* PtoMrB4_52090: penicillin-binding protein [K05366; EC 2.4.99.28, 3.4.16.4]
* PtoMrB4_07700: penicillin-binding protein 1C [K05367; EC 2.4.99.28]
* PtoMrB4_09310: peptidoglycan glycosyltransferase [K05515; EC 3.4.16.4]
* PtoMrB4_09320: rod shape-determining protein RodA [K05837; EC 2.4.99.28]
* PtoMrB4_09350: D-alanyl-D-alanine carboxypeptidase [K07258; EC 3.4.16.4]
* PtoMrB4_16550: D-alanyl-D-alanine carboxypeptidase [K07259; EC 3.4.16.4, 3.4.21.-]
